A KEGG organism pathway
Organism: Nostoc edaphicum (Prokaryotes > Bacteria > Cyanobacteriota > Nostoc)
Projected from a reference pathway through KEGG orthologs, so not all of it need apply to this organism.

Reactions
* L-Selenocysteine => L-Alanine + Hydrogen selenide. L-Selenocysteine + Reduced acceptor <=> Hydrogen selenide + L-Alanine + Acceptor (R03599, EC 4.4.1.16). Catalysed by cysteine desulfurase / selenocysteine lyase: HUN01_23755.
* Selenate => Adenylyl selenate. ATP + Selenate <=> Diphosphate + Adenylyl selenate (R04929, EC 2.7.7.4). Catalysed by sulfate adenylyltransferase: sat (HUN01_30295).
* Selenohomocysteine => L-Selenomethionine. Selenohomocysteine + 5-Methyltetrahydropteroyltri-L-glutamate <=> L-Selenomethionine + Tetrahydropteroyltri-L-glutamate (R09365, EC 2.1.1.13, 2.1.1.14). Catalysed by 5-methyltetrahydrofolate--homocysteine methyltransferase: metH (HUN01_05140); 5-methyltetrahydropteroyltriglutamate--homocysteine methyltransferase: metE (HUN01_02720).
* L-Selenomethionine => Selenomethionyl-tRNA(Met). ATP + L-Selenomethionine + tRNA(Met) <=> AMP + Diphosphate + Selenomethionyl-tRNA(Met) (R04773, EC 6.1.1.10). Catalysed by methionyl-tRNA synthetase: HUN01_27510.
* Selenite => Hydrogen selenide. Hydrogen selenide + 3 NADP+ + 3 H2O <=> Selenite + 3 NADPH + 5 H+ (R03596, EC 1.8.1.9). Catalysed by thioredoxin reductase (NADPH): HUN01_01065, trxB (HUN01_03465), HUN01_10450.
* Methylselenic acid => Methaneselenol. 2 NADPH + 2 H+ + Methylselenic acid <=> 2 NADP+ + 2 H2O + Methaneselenol (R09372, EC 1.8.1.9). Catalysed by thioredoxin reductase (NADPH): HUN01_01065, trxB, HUN01_10450.

The pathway described above: Selenocompound metabolism - Nostoc edaphicum
KEGG pathway ned00450
Class: Metabolism > Metabolism of other amino acids
